Organism: Caballeronia concitans. Proteins placed by automatic annotation (unreviewed entries).

Sub-pathway: lipid IV(A) from (3R)-3-hydroxytetradecanoyl-[acyl-carrier-protein] and UDP-N-acetyl-alpha-D-glucosamine
Step 1 of 6: acyl-[acyl-carrier-protein]--UDP-N-acetylglucosamine O-acyltransferase (EC 2.3.1.129). Genes: lpxA (AWB72_04797, A0A658R367)
  a (3R)-hydroxyacyl-[ACP] + UDP-N-acetyl-alpha-D-glucosamine = a UDP-3-O-[(3R)-3-hydroxyacyl]-N-acetyl-alpha-D-glucosamine + holo-[ACP] [RHEA:67812]
Step 2 of 6: UDP-3-O-acyl-N-acetylglucosamine deacetylase (EC 3.5.1.108). Genes: lpxC (AWB72_04073, A0A658R1C3)
  a UDP-3-O-[(3R)-3-hydroxyacyl]-N-acetyl-alpha-D-glucosamine + H2O = a UDP-3-O-[(3R)-3-hydroxyacyl]-alpha-D-glucosamine + acetate [RHEA:67816]
Step 4 of 6: UDP-2,3-diacylglucosamine diphosphatase (EC 3.6.1.54). Genes: lpxH (AWB72_04453, A0A658R2B9)
  UDP-2-N,3-O-bis[(3R)-3-hydroxytetradecanoyl]-alpha-D-glucosamine + H2O = 2-N,3-O-bis[(3R)-3-hydroxytetradecanoyl]-alpha-D-glucosaminyl 1-phosphate + UMP + 2 H(+) [RHEA:25213]
Step 6 of 6: tetraacyldisaccharide 4'-kinase (EC 2.7.1.130). Genes: lpxK (AWB72_03914, A0A658R0T1)
  a lipid A disaccharide + ATP = a lipid IVA + ADP + H(+) [RHEA:67840]

Pathway: lipid IV(A) biosynthesis (glycolipid biosynthesis) in Caballeronia concitans.
